IMP biosynthesis via salvage pathway in Salsuginibacillus halophilus

Class: Purine metabolism. Proteins placed by automatic annotation (unreviewed entries).

Sub-pathway: IMP from hypoxanthine
Step 1 of 1: hypoxanthine phosphoribosyltransferase (EC 2.4.2.8). Genes: B0H94_11747 (A0A2P8H7R9)
  IMP + diphosphate = hypoxanthine + 5-phospho-alpha-D-ribose 1-diphosphate [RHEA:17973]
  GMP + diphosphate = guanine + 5-phospho-alpha-D-ribose 1-diphosphate [RHEA:25424]
